Folate biosynthesis in Liberibacter crescens BT-1

Genome GCF_000325745.1 (Alphaproteobacteria); 6 of 9 orthologous groups present.

- FolE, GTP cyclohydrolase I (COG0302; EC 3.5.4.16): B488_RS05065 (WP_015273460.1, 198 aa)
- FolB, Dihydroneopterin aldolase (COG1539; EC 4.1.2.25): B488_RS03865 (WP_015273229.1, 122 aa)
- FolK, 7,8-dihydro-6-hydroxymethylpterin-pyrophosphokinase (COG0801; EC 2.7.6.3): B488_RS03860 (WP_041770704.1, 178 aa)
- FolP, Dihydropteroate synthase (COG0294; EC 2.5.1.15): B488_RS03870 (WP_144049235.1, 265 aa)
- FolC, Folylpolyglutamate synthase/Dihydrofolate synthase (COG0285; EC 6.3.2.12;EC 6.3.2.17): B488_RS06685 (WP_015273783.1, 454 aa)
- FolA, Dihydrofolate reductase (COG0262; EC 1.5.1.3): B488_RS03085 (WP_015273054.1, 169 aa)
Not found in this genome: FolE2 (COG1469), NIF3 (COG0327), PhoA (COG1785)
